UMP biosynthesis via salvage pathway in Phocaeicola vulgatus CL09T03C04

Class: Pyrimidine metabolism. Proteins placed by automatic annotation (unreviewed entries).

Sub-pathway: UMP from uridine
Step 1 of 1: uridine/cytidine kinase (EC 2.7.1.48). Genes: HMPREF1058_00713 (I9A3J9)
  cytidine + ATP = CMP + ADP + H(+) [RHEA:24674]
  uridine + ATP = UMP + ADP + H(+) [RHEA:16825]
